Transport, Outer Membrane Porin in Acinetobacter populi PBJ7
Subsystem of EMBL GEMs Acinetobacter populi PBJ7, a genome-scale metabolic model of Acinetobacter populi PBJ7. It holds 168 reactions and 9 genes.
The model file names no subsystems; reactions are grouped by the subsystem or pathway that their identifiers have in BiGG, VMH, KEGG or MetaCyc, so a group may be only a fragment of its pathway.

1. 3 hydroxyphenylacetic acid transport via diffusion extracellular to periplasm
   3 Hydroxyphenylacetic acid [extracellular space] <-> 3 Hydroxyphenylacetic acid [periplasm]
   Genes: WP_087620713.1 or WP_087621537.1

2. 3-hydroxypropionate transport via diffusion (extracellular to periplasm)
   3-Hydroxypropanoate [extracellular space] <-> 3-Hydroxypropanoate [periplasm]
   Genes: WP_087620713.1

3. 4-hydroxyphenylacetaldehyde transport via diffusion (extracellular to periplasm)
   4-Hydroxyphenylacetaldehyde [extracellular space] <-> 4-Hydroxyphenylacetaldehyde [periplasm]
   Genes: WP_087620713.1

4. 4-aminobutyrate transport via diffusion (extracellular to periplasm)
   4-Aminobutanoate [extracellular space] <-> 4-Aminobutanoate [periplasm]
   Genes: WP_087620713.1

5. Acetaldehyde transport via diffusion (extracellular to periplasm)
   Acetaldehyde [extracellular space] <-> Acetaldehyde [periplasm]
   Genes: WP_087620713.1

6. Cisaconitat transport via diffusion extracellular to periplasm
   Cis-Aconitate [extracellular space] <-> Cis-Aconitate [periplasm]
   Genes: WP_087619182.1 or WP_087620713.1

7. O-Acetyl-L-serine transport via diffusion (extracellular to periplasm)
   O-Acetyl-L-serine [extracellular space] <-> O-Acetyl-L-serine [periplasm]
   Genes: WP_087620713.1

8. Acetate transport via diffusion (extracellular to periplasm)
   Acetate [extracellular space] <-> Acetate [periplasm]
   Genes: WP_087619172.1 or WP_087620713.1 or WP_087621706.1

9. Adenine transport via diffusion (extracellular to periplasm)
   Adenine [extracellular space] <-> Adenine [periplasm]
   Genes: WP_087620713.1

10. Agmatine transport via diffusion (extracellular to periplasm)
   Agmatine [extracellular space] <-> Agmatine [periplasm]
   Genes: WP_087620713.1

11. Alpha-ketoglutarate transport via diffusion (extracellular to periplasm)
   2-Oxoglutarate [extracellular space] <-> 2-Oxoglutarate [periplasm]
   Genes: WP_087620713.1

12. D-alanyl-D-alanine (DalaDala) transport via diffusion (extracellular to periplasm)
   D-Alanyl-D-alanine [extracellular space] <-> D-Alanyl-D-alanine [periplasm]
   Genes: WP_087620713.1

13. L-alanine transport via diffusion (extracellular to periplasm)
   L-Alanine [extracellular space] <-> L-Alanine [periplasm]
   Genes: WP_087620713.1

14. Allantoin transport via diffusion (extracellular to periplasm)
   Allantoin [extracellular space] <-> Allantoin [periplasm]
   Genes: WP_087620713.1

15. GlcNAc-anhMurNAc transport via diffusion (extracellular to periplasm)
   N-Acetyl-D-glucosamine(anhydrous)N-Acetylmuramic acid [extracellular space] <-> N-Acetyl-D-glucosamine(anhydrous)N-Acetylmuramic acid [periplasm]
   Genes: WP_087620713.1

16. L-arabinose transport via diffusion (extracellular to periplasm)
   L-Arabinose [extracellular space] <-> L-Arabinose [periplasm]
   Genes: WP_087620713.1

17. L-arginine transport via diffusion (extracellular to periplasm)
   L-Arginine [extracellular space] <-> L-Arginine [periplasm]
   Genes: WP_087620713.1 or WP_087621059.1

18. L-asparagine transport via diffusion (extracellular to periplasm)
   L-Asparagine [extracellular space] <-> L-Asparagine [periplasm]
   Genes: WP_087620713.1

19. L-aspartate transport via diffusion (extracellular to periplasm)
   L-Aspartate [extracellular space] <-> L-Aspartate [periplasm]
   Genes: WP_087620713.1

20. Beta-alanine transport via diffusion (extracellular to periplasm)
   Beta-Alanine [extracellular space] <-> Beta-Alanine [periplasm]
   Genes: WP_087620713.1

21. Butanesulfonate transport via diffusion (extracellular to periplasm)
   Butanesulfonate [extracellular space] <-> Butanesulfonate [periplasm]
   Genes: WP_087619172.1 or WP_087620713.1 or WP_087621706.1

22. Butyrate transport via diffusion (extracellular to periplasm)
   Butyrate (n-C4:0) [extracellular space] <-> Butyrate (n-C4:0) [periplasm]
   Genes: WP_087619172.1 or WP_087620713.1 or WP_087621706.1

23. Calcium (Ca+2) transport via diffusion (extracellular to periplasm), EC 3.6.3.8
   Calcium [extracellular space] <-> Calcium [periplasm]
   Genes: WP_087619172.1 or WP_087620713.1 or WP_087621706.1

24. Cadmium (Cd+2) transport via diffusion (extracellular to periplasm)
   Cadmium [extracellular space] <-> Cadmium [periplasm]
   Genes: WP_087619172.1 or WP_087620713.1 or WP_087621706.1

25. L-Cysteinylglycine transport via diffusion (extracellular to periplasm)
   Cys-Gly [extracellular space] <-> Cys-Gly [periplasm]
   Genes: WP_087620713.1

26. Choline transport via diffusion (extracellular to periplasm)
   Choline [extracellular space] <-> Choline [periplasm]
   Genes: WP_087620713.1

27. Chitobiose transport via diffusion (extracellular to periplasm)
   N,N'-diacetylchitobiose [extracellular space] <-> N,N'-diacetylchitobiose [periplasm]
   Genes: WP_087620713.1

28. Citrate transport via diffusion (extracellular to periplasm)
   Citrate [extracellular space] <-> Citrate [periplasm]
   Genes: WP_087619182.1 or WP_087620713.1

29. Chloride (Cl-1) transport via diffusion (extracellular to periplasm)
   Chloride [extracellular space] <-> Chloride [periplasm]
   Genes: WP_087619172.1 or WP_087620713.1 or WP_087621706.1

30. Chloramphenicol transport via diffusion (extracellular to periplasm)
   Chloramphenicol [extracellular space] <-> Chloramphenicol [periplasm]
   Genes: WP_087620713.1

31. CO2 transport via diffusion (extracellular to periplasm)
   CO2 [extracellular space] <-> CO2 [periplasm]
   Genes: WP_087619172.1 or WP_087620713.1 or WP_087621706.1

32. Cobalt (Co+2) transport via diffusion (extracellular to periplasm)
   Co2+ [extracellular space] <-> Co2+ [periplasm]
   Genes: WP_087619172.1 or WP_087620713.1 or WP_087621706.1

33. Cytosine transport via diffusion (extracellular to periplasm)
   Cytosine [extracellular space] <-> Cytosine [periplasm]
   Genes: WP_087620713.1

34. Copper (Cu+2) transport via diffusion (extracellular to periplasm)
   Cu2+ [extracellular space] <-> Cu2+ [periplasm]
   Genes: WP_087619172.1 or WP_087620713.1 or WP_087621706.1

35. Copper (Cu+1) transport via diffusion (extracellular to periplasm)
   Cu+ [extracellular space] <-> Cu+ [periplasm]
   Genes: WP_087619172.1 or WP_087620713.1 or WP_087621706.1

36. Cyanide transport via diffusion (extracellular to periplasm)
   Hydrogen cyanide [extracellular space] <-> Hydrogen cyanide [periplasm]
   Genes: WP_087620713.1

37. Cyanate transport via diffusion (extracellular to periplasm)
   Cyanate [extracellular space] <-> Cyanate [periplasm]
   Genes: WP_087620713.1

38. L-cysteine transport via diffusion (extracellular to periplasm)
   L-Cysteine [extracellular space] <-> L-Cysteine [periplasm]
   Genes: WP_087620713.1

39. Cytidine transport via diffusion (extracellular to periplasm)
   Cytidine [extracellular space] <-> Cytidine [periplasm]
   Genes: WP_087620713.1

40. D-Alanine transport via diffusion (extracellular to periplasm)
   D-Alanine [extracellular space] <-> D-Alanine [periplasm]
   Genes: WP_087620713.1

41. D-arabinose transport via diffusion (extracellular to periplasm)
   D Arabinose [extracellular space] <-> D Arabinose [periplasm]
   Genes: WP_087620713.1 or WP_087621537.1

42. Decanoate transport via diffusion (extracellular to periplasm)
   Decanoate (n-C10:0) [extracellular space] <-> Decanoate (n-C10:0) [periplasm]
   Genes: WP_087620713.1

43. Dihydroxyacetone transport via diffusion (extracellular to periplasm)
   Dihydroxyacetone [extracellular space] <-> Dihydroxyacetone [periplasm]
   Genes: WP_087620713.1

44. D-lactate transport via diffusion (extracellular to periplasm)
   D-Lactate [extracellular space] <-> D-Lactate [periplasm]
   Genes: WP_087620713.1

45. Dimethyl sulfoxide transport via diffusion (extracellular to periplasm)
   Dimethyl sulfoxide [extracellular space] <-> Dimethyl sulfoxide [periplasm]
   Genes: WP_087620713.1

46. Dimethyl sulfide transport via diffusion (extracellular to periplasm)
   Dimethyl sulfide [extracellular space] <-> Dimethyl sulfide [periplasm]
   Genes: WP_087620713.1

47. Doxorubicin transport via diffusion (extracellular to periplasm)
   Doxorubicin [extracellular space] <-> Doxorubicin [periplasm]
   Genes: WP_087620713.1

48. D-serine transport via diffusion (extracellular to periplasm)
   D-Serine [extracellular space] <-> D-Serine [periplasm]
   Genes: WP_087620713.1

49. Ethanesulfonate transport via diffusion (extracellular to periplasm)
   Ethanesulfonate [extracellular space] <-> Ethanesulfonate [periplasm]
   Genes: WP_087619172.1 or WP_087620713.1 or WP_087621706.1

50. Ethanol transport via diffusion (extracellular to periplasm)
   Ethanol [extracellular space] <-> Ethanol [periplasm]
   Genes: WP_087619172.1 or WP_087620713.1 or WP_087621706.1

51. Formaldehyde transport via diffusion (extracellular to periplasm)
   Formaldehyde [extracellular space] <-> Formaldehyde [periplasm]
   Genes: WP_087620713.1

52. Iron (II) transport via diffusion (extracellular to periplasm)
   Fe2+ [extracellular space] <-> Fe2+ [periplasm]
   Genes: WP_087619172.1 or WP_087620713.1 or WP_087621706.1

53. Iron (III) transport via diffusion (extracellular to periplasm)
   Fe3+ [extracellular space] <-> Fe3+ [periplasm]
   Genes: WP_087619172.1 or WP_087620713.1 or WP_087621706.1

54. Formamide transport via diffusion extracellular to periplasm
   Formamide [extracellular space] <-> Formamide [periplasm]
   Genes: WP_087620713.1

55. Formate transport via diffusion (extracellular to periplasm)
   Formate [extracellular space] <-> Formate [periplasm]
   Genes: WP_087619172.1 or WP_087620713.1 or WP_087621706.1

56. L-fucose transport via diffusion (extracellular to periplasm)
   L-Fucose [extracellular space] <-> L-Fucose [periplasm]
   Genes: WP_087620713.1

57. Fumarate transport via diffusion (extracellular to periplasm)
   Fumarate [extracellular space] <-> Fumarate [periplasm]
   Genes: WP_087620713.1

58. Fusidic acid transport via diffusion (extracellular to periplasm)
   Fusidic acid [extracellular space] <-> Fusidic acid [periplasm]
   Genes: WP_087620713.1

59. Glycero-3-phosphocholine transport via diffusion (extracellular to periplasm)
   Sn-Glycero-3-phosphocholine [extracellular space] <-> Sn-Glycero-3-phosphocholine [periplasm]
   Genes: WP_087620713.1

60. Glycero-3-phosphoethanolamine transport via diffusion (extracellular to periplasm)
   Sn-Glycero-3-phosphoethanolamine [extracellular space] <-> Sn-Glycero-3-phosphoethanolamine [periplasm]
   Genes: WP_087620713.1

61. Glycerophoglycerol transport via diffusion (extracellular to periplasm)
   Glycerophosphoglycerol [extracellular space] <-> Glycerophosphoglycerol [periplasm]
   Genes: WP_087620713.1

62. Glycero-3-phospho-1-inositol transport via diffusion (extracellular to periplasm)
   Sn-Glycero-3-phospho-1-inositol [extracellular space] <-> Sn-Glycero-3-phospho-1-inositol [periplasm]
   Genes: WP_087620713.1

63. Glycerophosphserine transport via diffusion (extracellular to periplasm)
   Glycerophosphoserine [extracellular space] <-> Glycerophosphoserine [periplasm]
   Genes: WP_087620713.1

64. Beta D-galactose transport via diffusion (extracellular to periplasm)
   Beta D-Galactose [extracellular space] <-> Beta D-Galactose [periplasm]
   Genes: WP_087620713.1

65. D-galactarte transport via diffusion (extracellular to periplasm)
   D-Galactarate [extracellular space] <-> D-Galactarate [periplasm]
   Genes: WP_087620713.1

66. D-galactose transport via diffusion (extracellular to periplasm)
   D-Galactose [extracellular space] <-> D-Galactose [periplasm]
   Genes: WP_087620713.1

67. D-galacturonate transport via diffusion (extracellular to periplasm)
   D-Galacturonate [extracellular space] <-> D-Galacturonate [periplasm]
   Genes: WP_087619172.1 or WP_087620713.1 or WP_087621706.1

68. D-gluconate transport via diffusion (extracellular to periplasm)
   D-Gluconate [extracellular space] <-> D-Gluconate [periplasm]
   Genes: WP_087620713.1

69. D-glucarate transport via diffusion (extracellular to periplasm)
   D-Glucarate [extracellular space] <-> D-Glucarate [periplasm]
   Genes: WP_087620713.1

70. Glucose transport via diffusion (extracellular to periplasm)
   D-Glucose [extracellular space] <-> D-Glucose [periplasm]
   Genes: WP_087620713.1 or WP_087621196.1 or WP_087621657.1

71. D-glucuronat transport via diffusion (extracellular to periplasm)
   D-Glucuronate [extracellular space] <-> D-Glucuronate [periplasm]
   Genes: WP_087619172.1 or WP_087620713.1 or WP_087621706.1

72. L-glutamine transport via diffusion (extracellular to periplasm)
   L-Glutamine [extracellular space] <-> L-Glutamine [periplasm]
   Genes: WP_087620713.1

73. L-glutamate transport via diffusion (extracellular to periplasm)
   L-Glutamate [extracellular space] <-> L-Glutamate [periplasm]
   Genes: WP_087620713.1

74. Glycine betaine transport via diffusion (extracellular to periplasm)
   Glycine betaine [extracellular space] <-> Glycine betaine [periplasm]
   Genes: WP_087620713.1

75. Glycerol-2-phosphate transport via diffusion (extracellular to periplasm)
   Glycerol 2-phosphate [extracellular space] <-> Glycerol 2-phosphate [periplasm]
   Genes: WP_087620713.1

76. Glycerol-3-phosphate transport via diffusion (extracellular to periplasm)
   Glycerol 3-phosphate [extracellular space] <-> Glycerol 3-phosphate [periplasm]
   Genes: WP_087620713.1

77. D-glycerate transport via diffusion (extracellular to periplasm)
   (R)-Glycerate [extracellular space] <-> (R)-Glycerate [periplasm]
   Genes: WP_087620713.1

78. Glycolate transport via diffusion (extracellular to periplasm)
   Glycolate [extracellular space] <-> Glycolate [periplasm]
   Genes: WP_087620713.1

79. Glycerol transport via diffusion (extracellular to periplasm)
   Glycerol [extracellular space] <-> Glycerol [periplasm]
   Genes: WP_087619172.1 or WP_087620713.1 or WP_087621196.1 or WP_087621706.1

80. Glycine transport via diffusion (extracellular to periplasm)
   Glycine [extracellular space] <-> Glycine [periplasm]
   Genes: WP_087620713.1

81. Glutathione transport via diffusion (extracellular to periplasm)
   Reduced glutathione [extracellular space] <-> Reduced glutathione [periplasm]
   Genes: WP_087620713.1

82. Hydrogen peroxide transport via diffusion (external)
   Hydrogen peroxide [extracellular space] <-> Hydrogen peroxide [periplasm]
   Genes: WP_087620713.1

83. H2O transport via diffusion (extracellular to periplasm)
   H2O [extracellular space] <-> H2O [periplasm]
   Genes: WP_087619172.1 or WP_087620713.1 or WP_087621705.1 or WP_087621706.1 (can also be spontaneous)

84. H2s transport via diffusion (extracellular to periplasm)
   Hydrogen sulfide [extracellular space] <-> Hydrogen sulfide [periplasm]
   Genes: WP_087620713.1

85. Hydrogen transport via diffusion (extracellular to periplasm)
   H2 [extracellular space] <-> H2 [periplasm]
   Genes: WP_087619172.1 or WP_087620713.1 or WP_087621706.1

86. L-histidine transport via diffusion (extracellular to periplasm)
   L-Histidine [extracellular space] <-> L-Histidine [periplasm]
   Genes: WP_087620713.1

87. L-homoserine transport via diffusion (extracellular to periplasm)
   L-Homoserine [extracellular space] <-> L-Homoserine [periplasm]
   Genes: WP_087620713.1

88. Proton transport via diffusion (extracellular to periplasm)
   H+ [extracellular space] <-> H+ [periplasm]
   Genes: WP_087619172.1 or WP_087620713.1 or WP_087621706.1

89. Hexanoate transport via diffusion (extracellular to periplasm)
   Hexanoate (n-C6:0) [extracellular space] <-> Hexanoate (n-C6:0) [periplasm]
   Genes: WP_087620713.1

90. Hypoxanthine transport via diffusion (extracellular to periplasm)
   Hypoxanthine [extracellular space] <-> Hypoxanthine [periplasm]
   Genes: WP_087619172.1 or WP_087620713.1 or WP_087621706.1

91. Citrate transport via diffusion extracellular to periplasm
   Isocitrate [extracellular space] <-> Isocitrate [periplasm]
   Genes: WP_087619182.1 or WP_087620713.1

92. L-isoleucine transport via diffusion (extracellular to periplasm)
   L-Isoleucine [extracellular space] <-> L-Isoleucine [periplasm]
   Genes: WP_087619172.1 or WP_087620713.1 or WP_087621706.1

93. Indole transport via diffusion (extracellular to periplasm)
   Indole [extracellular space] <-> Indole [periplasm]
   Genes: WP_087620713.1

94. Inositol transport via diffusion (extracellular to periplasm)
   Myo-Inositol [extracellular space] <-> Myo-Inositol [periplasm]
   Genes: WP_087620713.1

95. Isethionate transport via diffusion (extracellular to periplasm)
   Isethionic acid [extracellular space] <-> Isethionic acid [periplasm]
   Genes: WP_087619172.1 or WP_087620713.1 or WP_087621706.1

96. Potassium transport via diffusion (extracellular to periplasm)
   Potassium [extracellular space] <-> Potassium [periplasm]
   Genes: WP_087619172.1 or WP_087620713.1 or WP_087621706.1

97. L-alanyl-L-glutamate transport via diffusion (extracellular to periplasm)
   L-alanine-L-glutamate [extracellular space] <-> L-alanine-L-glutamate [periplasm]
   Genes: WP_087620713.1

98. Lactose transport via diffusion (extracellular to periplasm)
   Lactose [extracellular space] <-> Lactose [periplasm]
   Genes: WP_087620713.1

99. L-leucine transport via diffusion (extracellular to periplasm)
   L-Leucine [extracellular space] <-> L-Leucine [periplasm]
   Genes: WP_087619172.1 or WP_087620713.1 or WP_087621706.1

100. L-lactate transport via diffusion (extracellular to periplasm)
   L-Lactate [extracellular space] <-> L-Lactate [periplasm]
   Genes: WP_087620713.1

101. L-lysine transport via diffusion (extracellular to periplasm)
   L-Lysine [extracellular space] <-> L-Lysine [periplasm]
   Genes: WP_087619172.1 or WP_087620713.1 or WP_087621059.1 or WP_087621706.1

102. D-Malate transport via diffusion (extracellular to periplasm)
   D-Malate [extracellular space] <-> D-Malate [periplasm]
   Genes: WP_087620713.1

103. Malate transport via diffusion (extracellular to periplasm)
   L-Malate [extracellular space] <-> L-Malate [periplasm]
   Genes: WP_087620713.1

104. D-mannose transport via diffusion (extracellular to periplasm)
   D-Mannose [extracellular space] <-> D-Mannose [periplasm]
   Genes: WP_087620713.1

105. Melibiose transport via diffusion (extracellular to periplasm)
   Melibiose [extracellular space] <-> Melibiose [periplasm]
   Genes: WP_087620713.1

106. Methanol transport via diffusion (extracellular to periplasm)
   Methanol [extracellular space] <-> Methanol [periplasm]
   Genes: WP_087619172.1 or WP_087620713.1 or WP_087621706.1

107. L-methionine transport via diffusion (extracellular to periplasm)
   L-Methionine [extracellular space] <-> L-Methionine [periplasm]
   Genes: WP_087620713.1

108. Magnesium (Mg+2) transport via diffusion (extracellular to periplasm)
   Magnesium [extracellular space] <-> Magnesium [periplasm]
   Genes: WP_087619172.1 or WP_087620713.1 or WP_087621706.1

109. Minocycline transport via diffusion (extracellular to periplasm)
   Minocycline [extracellular space] <-> Minocycline [periplasm]
   Genes: WP_087620713.1

110. S-methyl-L-methionine transport via diffusion (extracellular to periplasm)
   S-Methyl-L-methionine [extracellular space] <-> S-Methyl-L-methionine [periplasm]
   Genes: WP_087620713.1

111. Manganese (Mn+2) transport via diffusion (extracellular to periplasm)
   Mn2+ [extracellular space] <-> Mn2+ [periplasm]
   Genes: WP_087619172.1 or WP_087620713.1 or WP_087621706.1

112. Molybdate transport via diffusion (extracellular to periplasm)
   Molybdate [extracellular space] <-> Molybdate [periplasm]
   Genes: WP_087619172.1 or WP_087620713.1 or WP_087621706.1

113. Methanesulfonate transport via diffusion (extracellular to periplasm)
   Methanesulfonate [extracellular space] <-> Methanesulfonate [periplasm]
   Genes: WP_087619172.1 or WP_087620713.1 or WP_087621706.1

114. Nitrious oxide transport via diffusion (extracellular to periplasm)
   Nitrous oxide [extracellular space] <-> Nitrous oxide [periplasm]
   Genes: WP_087620713.1

115. Nicotinic acid transport via diffusion (extracellular to periplasm)
   Nicotinate [extracellular space] <-> Nicotinate [periplasm]
   Genes: WP_087620713.1

116. Sodium transport via diffusion (extracellular to periplasm)
   Sodium [extracellular space] <-> Sodium [periplasm]
   Genes: WP_087619172.1 or WP_087620713.1 or WP_087621706.1

117. Ammonia transport via diffusion (extracellular to periplasm)
   Ammonium [extracellular space] <-> Ammonium [periplasm]
   Genes: WP_087619172.1 or WP_087620713.1 or WP_087621706.1 (can also be spontaneous)

118. Nickel transport via diffusion (extracellular to periplasm)
   Nickel [extracellular space] <-> Nickel [periplasm]
   Genes: WP_087619172.1 or WP_087620713.1 or WP_087621706.1

119. NMN transport via diffusion (extracellular to periplasm)
   NMN [extracellular space] <-> NMN [periplasm]
   Genes: WP_087620713.1

120. Nitrite transport via diffusion (extracellular to periplasm)
   Nitrite [extracellular space] <-> Nitrite [periplasm]
   Genes: WP_087619172.1 or WP_087620713.1 or WP_087621706.1

121. Nitrate transport via diffusion (extracellular to periplasm)
   Nitrate [extracellular space] <-> Nitrate [periplasm]
   Genes: WP_087619172.1 or WP_087620713.1 or WP_087621706.1

122. Nitric oxide transport via diffusion (extracellular to periplasm)
   Nitric oxide [extracellular space] <-> Nitric oxide [periplasm]
   Genes: WP_087620713.1

123. Oxygen transport via diffusion (extracellular to periplasm)
   O2 [extracellular space] <-> O2 [periplasm]
   Genes: WP_087620713.1

124. Oxaloacetate transport via diffusion extracellular to periplasm, EC 5.3.2.2
   Oxaloacetate [extracellular space] <-> Oxaloacetate [periplasm]
   Genes: WP_087620713.1

125. Octanoate transport via diffusion (extracellular to periplasm)
   Octanoate (n-C8:0) [extracellular space] <-> Octanoate (n-C8:0) [periplasm]
   Genes: WP_087620713.1

126. Ornithine transport via diffusion (extracellular to periplasm)
   Ornithine [extracellular space] <-> Ornithine [periplasm]
   Genes: WP_087620713.1

127. Orotate transport via diffusion (extracellular to periplasm)
   Orotate [extracellular space] <-> Orotate [periplasm]
   Genes: WP_087620713.1

128. Phenethylacetaldehyde transport via diffusion (extracellular to periplasm)
   Phenylacetaldehyde [extracellular space] <-> Phenylacetaldehyde [periplasm]
   Genes: WP_087620713.1

129. L-phenylalanine transport via diffusion (extracellular to periplasm)
   L-Phenylalanine [extracellular space] <-> L-Phenylalanine [periplasm]
   Genes: WP_087620713.1

130. Phosphate transport via diffusion (extracellular to periplasm)
   Phosphate [extracellular space] <-> Phosphate [periplasm]
   Genes: WP_087619172.1 or WP_087620713.1 or WP_087621706.1

131. Propionate transport via diffusion
   Propionate (n-C3:0) [extracellular space] <-> Propionate (n-C3:0) [periplasm]
   Genes: WP_087619172.1 or WP_087620713.1 or WP_087621706.1

132. 3-phenylpropionate transport via diffusion (extracellular to periplasm)
   Phenylpropanoate [extracellular space] <-> Phenylpropanoate [periplasm]
   Genes: WP_087620713.1

133. L-Prolinylglycine transport via diffusion (extracellular to periplasm)
   L-Prolinylglycine [extracellular space] <-> L-Prolinylglycine [periplasm]
   Genes: WP_087620713.1

134. L-proline transport via diffusion (extracellular to periplasm)
   L-Proline [extracellular space] <-> L-Proline [periplasm]
   Genes: WP_087620713.1

135. Putrescine transport via diffusion (extracellular to periplasm)
   Putrescine [extracellular space] <-> Putrescine [periplasm]
   Genes: WP_087620713.1

136. Pyruvate transport via diffusion (extracellular to periplasm)
   Pyruvate [extracellular space] <-> Pyruvate [periplasm]
   Genes: WP_087619172.1 or WP_087620713.1 or WP_087621706.1

137. Quinate transport via diffusion (extracellular to periplasm)
   Quinate [extracellular space] <-> Quinate [periplasm]
   Genes: WP_087620713.1

138. Ribose transport via diffusion (extracellular to periplasm)
   D-Ribose [extracellular space] <-> D-Ribose [periplasm]
   Genes: WP_087620713.1

139. L-serine transport via diffusion (extracellular to periplasm)
   L-Serine [extracellular space] <-> L-Serine [periplasm]
   Genes: WP_087620713.1

140. Shikimate transport via diffusion (extracellular to periplasm)
   Shikimate [extracellular space] <-> Shikimate [periplasm]
   Genes: WP_087620713.1

141. Sulfite transport via diffusion (extracellular to periplasm)
   Sulfite [extracellular space] <-> Sulfite [periplasm]
   Genes: WP_087619172.1 or WP_087620713.1 or WP_087621706.1

142. Sulfate transport via diffusion (extracellular to periplasm)
   Sulfate [extracellular space] <-> Sulfate [periplasm]
   Genes: WP_087619172.1 or WP_087620713.1 or WP_087621706.1

143. Spermidine transport via diffusion (extracellular to periplasm)
   Spermidine [extracellular space] <-> Spermidine [periplasm]
   Genes: WP_087620713.1

144. Succinate transport via diffusion (extracellular to periplasm)
   Succinate [extracellular space] <-> Succinate [periplasm]
   Genes: WP_087620713.1

145. Sucrose transport transport via diffusion (extracellular to periplasm)
   Sucrose [extracellular space] <-> Sucrose [periplasm]
   Genes: WP_087620713.1

146. Sulfoaceate transport via diffusion (extracellular to periplasm)
   Sulfoacetate [extracellular space] <-> Sulfoacetate [periplasm]
   Genes: WP_087619172.1 or WP_087620713.1 or WP_087621706.1

147. D-tartrate transport via diffusion (extracellular to periplasm)
   D-tartrate [extracellular space] <-> D-tartrate [periplasm]
   Genes: WP_087620713.1

148. Taurine transport via diffusion (extracellular to periplasm)
   Taurine [extracellular space] <-> Taurine [periplasm]
   Genes: WP_087619172.1 or WP_087620713.1 or WP_087621706.1

149. Thiocyanate transport via diffusion (extracellular to periplasm)
   Thiocyanate [extracellular space] <-> Thiocyanate [periplasm]
   Genes: WP_087620713.1

150. Tetrathionate transport via diffusion extracellular to periplasm
   Tetrathionate [extracellular space] <-> Tetrathionate [periplasm]
   Genes: WP_087620713.1

151. Thymidine transport via diffusion (extracellular to periplasm)
   Thymidine [extracellular space] <-> Thymidine [periplasm]
   Genes: WP_087620713.1

152. Thiamine transport via diffusion (extracellular to periplasm)
   Thiamin [extracellular space] <-> Thiamin [periplasm]
   Genes: WP_087620713.1

153. L-threonine transport via diffusion (extracellular to periplasm)
   L-Threonine [extracellular space] <-> L-Threonine [periplasm]
   Genes: WP_087620713.1

154. Trimethylamine N-oxide transport via diffusion (extracellular to periplasm)
   Trimethylamine N-oxide [extracellular space] <-> Trimethylamine N-oxide [periplasm]
   Genes: WP_087620713.1

155. Trimethylamine transport via diffusion (extracellular to periplasm)
   Trimethylamine [extracellular space] <-> Trimethylamine [periplasm]
   Genes: WP_087620713.1

156. Trehalose transport via diffusion (extracellular to periplasm)
   Trehalose [extracellular space] <-> Trehalose [periplasm]
   Genes: WP_087620713.1

157. L-tryptophan transport via diffusion (extracellular to periplasm)
   L-Tryptophan [extracellular space] <-> L-Tryptophan [periplasm]
   Genes: WP_087620713.1

158. Thiosulfate transport via diffusion (extracellular to periplasm)
   Thiosulfate [extracellular space] <-> Thiosulfate [periplasm]
   Genes: WP_087619172.1 or WP_087620713.1 or WP_087621706.1

159. Tetracycline transport via diffusion (extracellular to periplasm)
   Tetracycline [extracellular space] <-> Tetracycline [periplasm]
   Genes: WP_087620713.1

160. Tyramine transport via diffusion (extracellular to periplasm)
   Tyramine [extracellular space] <-> Tyramine [periplasm]
   Genes: WP_087620713.1

161. L-tyrosine transport via diffusion (extracellular to periplasm)
   L-Tyrosine [extracellular space] <-> L-Tyrosine [periplasm]
   Genes: WP_087620713.1

162. Uracil transport via diffusion (extracellular to periplasm)
   Uracil [extracellular space] <-> Uracil [periplasm]
   Genes: WP_087620713.1

163. Urea transport via diffusion (extracellular to periplasm)
   Urea [extracellular space] <-> Urea [periplasm]
   Genes: WP_087620713.1

164. L-valine transport via diffusion (extracellular to periplasm)
   L-Valine [extracellular space] <-> L-Valine [periplasm]
   Genes: WP_087619172.1 or WP_087620713.1 or WP_087621706.1

165. Xanthine transport via diffusion (extracellular to periplasm)
   Xanthine [extracellular space] <-> Xanthine [periplasm]
   Genes: WP_087620713.1

166. Xanthosine transport via diffusion (extracellular to periplasm)
   Xanthosine [extracellular space] <-> Xanthosine [periplasm]
   Genes: WP_087620713.1

167. D-xylose transport via diffusion (extracellular to periplasm)
   D-Xylose [extracellular space] <-> D-Xylose [periplasm]
   Genes: WP_087620713.1

168. Zinc (Zn+2) transport via diffusion (extracellular to periplasm)
   Zinc [extracellular space] <-> Zinc [periplasm]
   Genes: WP_087619172.1 or WP_087620713.1 or WP_087621706.1